External stimuli response > light > UV-A/blue light > cryptochrome-mediated photoperception > cryptochrome-signalling inhibitor (BIC)
Aegilops tauschii, MapMan bin assignment (PLAZA 5.0)

Identifier: 26.1.2.1.3
Parent bin: External stimuli response > light > UV-A/blue light > cryptochrome-mediated photoperception

Genes assigned to this bin (1):
- AET2Gv20667700
